Pathway: Ribosome - Usitatibacter palustris
KEGG pathway upl03010
Organism: Usitatibacter palustris (Prokaryotes > Bacteria > Betaproteobacteria > Usitatibacter)
The steps and any description are KEGG's general ones. This genome's genes are matched to them by orthology.
Class: Genetic Information Processing > Translation

Genes
  DSM104440_00495: 16S ribosomal RNA [K01977]
  DSM104440_01412: 16S ribosomal RNA [K01977]
  DSM104440_00498: 23S ribosomal RNA [K01980]
  DSM104440_01415: 23S ribosomal RNA [K01980]
  rpsA (DSM104440_02364): 30S ribosomal protein S1 [K02945]
  rpsB (DSM104440_00939): 30S ribosomal protein S2 [K02967]
  rpsC (DSM104440_03168): 30S ribosomal protein S3 [K02982]
  rpsD (DSM104440_03149): 30S ribosomal protein S4 [K02986]
  rpsE (DSM104440_03157): 30S ribosomal protein S5 [K02988]
  rpsF (DSM104440_02491): 30S ribosomal protein S6 [K02990]
  rpsG (DSM104440_03178): 30S ribosomal protein S7 [K02992]
  rpsH (DSM104440_03160): 30S ribosomal protein S8 [K02994]
  rpsI (DSM104440_00487): 30S ribosomal protein S9 [K02996]
  rpsJ (DSM104440_03175): 30S ribosomal protein S10 [K02946]
  rpsK (DSM104440_03150): 30S ribosomal protein S11 [K02948]
  rpsL (DSM104440_03179): 30S ribosomal protein S12 [K02950]
  rpsM (DSM104440_03151): 30S ribosomal protein S13 [K02952]
  rpsN (DSM104440_03161): 30S ribosomal protein S14 [K02954]
  rpsO (DSM104440_01286): 30S ribosomal protein S15 [K02956]
  rpsP (DSM104440_03467): 30S ribosomal protein S16 [K02959]
  rpsQ (DSM104440_03165): 30S ribosomal protein S17 [K02961]
  DSM104440_02489: hypothetical protein [K02963]
  rpsS (DSM104440_03170): 30S ribosomal protein S19 [K02965]
  rpsT (DSM104440_03242): 30S ribosomal protein S20 [K02968]
  rpsU (DSM104440_00698): 30S ribosomal protein S21 [K02970]
  DSM104440_02619: hypothetical protein [K19033]
  rplA (DSM104440_03184): 50S ribosomal protein L1 [K02863]
  rplB (DSM104440_03171): 50S ribosomal protein L2 [K02886]
  rplC (DSM104440_03174): 50S ribosomal protein L3 [K02906]
  rplD (DSM104440_03173): 50S ribosomal protein L4 [K02926]
  DSM104440_03162: hypothetical protein [K02931]
  rplF (DSM104440_03159): 50S ribosomal protein L6 [K02933]
  rplI (DSM104440_02488): 50S ribosomal protein L9 [K02939]
  rplJ (DSM104440_03183): 50S ribosomal protein L10 [K02864]
  rplK (DSM104440_03185): 50S ribosomal protein L11 [K02867]
  rplL (DSM104440_03182): 50S ribosomal protein L7/L12 [K02935]
  rplM (DSM104440_00486): 50S ribosomal protein L13 [K02871]
  rplN (DSM104440_03164): 50S ribosomal protein L14 [K02874]
  rplO (DSM104440_03155): 50S ribosomal protein L15 [K02876]
  rplP (DSM104440_03167): 50S ribosomal protein L16 [K02878]
  rplQ (DSM104440_03147): 50S ribosomal protein L17 [K02879]
  rplR (DSM104440_03158): 50S ribosomal protein L18 [K02881]
  rplS (DSM104440_03464): 50S ribosomal protein L19 [K02884]
  rplT (DSM104440_02246): 50S ribosomal protein L20 [K02887]
  rplU (DSM104440_02778): 50S ribosomal protein L21 [K02888]
  rplV (DSM104440_03169): 50S ribosomal protein L22 [K02890]
  rplW (DSM104440_03172): 50S ribosomal protein L23 [K02892]
  rplX (DSM104440_03163): 50S ribosomal protein L24 [K02895]
  DSM104440_00426: hypothetical protein [K02897]
  rpmA (DSM104440_02779): 50S ribosomal protein L27 [K02899]
  rpmB (DSM104440_00805): 50S ribosomal protein L28 [K02902]
  rpmC (DSM104440_03166): 50S ribosomal protein L29 [K02904]
  rpmD (DSM104440_03156): 50S ribosomal protein L30 [K02907]
  rpmE2 (DSM104440_00767): 50S ribosomal protein L31 type B [K02909]
  rpmF (DSM104440_02029): 50S ribosomal protein L32 [K02911]
  rpmG (DSM104440_00806): 50S ribosomal protein L33 [K02913]
  DSM104440_03814: hypothetical protein [K02914]
  rpmI (DSM104440_02247): 50S ribosomal protein L35 [K02916]
  rpmJ (DSM104440_03152): 50S ribosomal protein L36 [K02919]
